(R)-mevalonate degradation in Flagellimonas sediminis

Class: Metabolic intermediate metabolism. Proteins placed by automatic annotation (unreviewed entries).

Sub-pathway: (S)-3-hydroxy-3-methylglutaryl-CoA from (R)-mevalonate
Step 1 of 1: hydroxymethylglutaryl-CoA reductase (EC 1.1.1.88). Genes: GTK07_13075 (A0A6I5L5V4)
  (R)-mevalonate + 2 NAD(+) + CoA = (3S)-3-hydroxy-3-methylglutaryl-CoA + 2 NADH + 2 H(+) [RHEA:14833]
